CTP biosynthesis via de novo pathway in Sphingobium lactosutens DS20

Class: Pyrimidine metabolism. Proteins placed by automatic annotation (unreviewed entries).

Sub-pathway: UDP from UMP (UMPK route)
Step 1 of 1: UMP kinase (EC 2.7.4.22). Genes: pyrH (RLDS_07285, T0HJT2)
  UMP + ATP = UDP + ADP [RHEA:24400]

Sub-pathway: CTP from UDP
Step 2 of 2: CTP synthase (glutamine hydrolyzing) (EC 6.3.4.2). Genes: pyrG (RLDS_16590, T0HK44)
  UTP + L-glutamine + ATP + H2O = CTP + L-glutamate + ADP + phosphate + 2 H(+) [RHEA:26426]
  L-glutamine + H2O = L-glutamate + NH4(+) [RHEA:15889]
  UTP + NH4(+) + ATP = CTP + ADP + phosphate + 2 H(+) [RHEA:16597]
